Protein glycosylation in Ordospora colligata OC4

Class: Protein modification. Proteins placed by automatic annotation (unreviewed entries).

Member: dolichyl-phosphate-mannose--protein mannosyltransferase (EC 2.4.1.109). Genes: M896_021260 (A0A0B2ULV2)
  a di-trans,poly-cis-dolichyl beta-D-mannosyl phosphate + L-seryl-[protein] = 3-O-(alpha-D-mannosyl)-L-seryl-[protein] + a di-trans,poly-cis-dolichyl phosphate + H(+) [RHEA:17377]
  a di-trans,poly-cis-dolichyl beta-D-mannosyl phosphate + L-threonyl-[protein] = 3-O-(alpha-D-mannosyl)-L-threonyl-[protein] + a di-trans,poly-cis-dolichyl phosphate + H(+) [RHEA:53396]
Member: dolichyl-phosphate beta-D-mannosyltransferase (EC 2.4.1.83). Genes: M896_041530 (A0A0B2ULT5)
  a di-trans,poly-cis-dolichyl phosphate + GDP-alpha-D-mannose = a di-trans,poly-cis-dolichyl beta-D-mannosyl phosphate + GDP [RHEA:21184]
